# ABC transporters - Microcystis viridis
KEGG pathway mvz02010
Organism: Microcystis viridis (Prokaryotes > Bacteria > Cyanobacteriota > Microcystis)
Projected from a reference pathway through KEGG orthologs, so not all of it need apply to this organism.
Class: Environmental Information Processing > Membrane transport

Interactions and regulation (reference wiring, genes placed by orthology):
- Sulfate/Thiosulfate is linked to the complex of myaer102_06930 [cysA]/myaer102_24780 [cysA] + myaer102_06940 [cysW] + myaer102_06950 [cysU] (relation type not given).
- Orthophosphate is linked to the complex of pstB2 group (pstB2, pstB, myaer102_43640 [pstB], myaer102_51540 [pstB]) + pstA/myaer102_43650 [pstA]/myaer102_51550 [pstA] + pstC/myaer102_43660 [pstC]/myaer102_51560 [pstC] + pstS group (pstS, sphX, myaer102_43670 [pstS], myaer102_13140 [pstS], myaer102_07680 [pstS], myaer102_51570 [pstS]) (relation type not given).
- HCO3- is linked to the complex of myaer102_53140 [cmpD] + myaer102_53130 [cmpC] + myaer102_53120 [cmpB] + myaer102_53110 [cmpA] (relation type not given).
- Nitrate/Nitrite/Cyanate is linked to the complex of ntcD + ntcC + ntcB + myaer102_48630 [nrtA] (relation type not given).
- Lipopolysaccharide is linked to the complex of myaer102_16900 [wzt] + myaer102_16890 [wzm] (relation type not given).
- Alkanesulfonate is linked to myaer102_43720 [ssuA]/myaer102_05630 [ssuA] (relation type not given).
- Fe3+ is linked to the complex of myaer102_46430 [afuC] + myaer102_00370 [afuB] + myaer102_28900 [afuA] (relation type not given).
- Molybdate is linked to the complex of myaer102_27820 [modC] + myaer102_27810 [modA] (relation type not given).
- L-Amino acid is linked to the complex of myaer102_11230 [aapP] + myaer102_12770 [aapM] + myaer102_07390 [aapQ] + myaer102_29310 [aapJ] (relation type not given).
- L-Arginine/L-Lysine/L-Histidine is linked to the complex of myaer102_03200 [bgtA] + myaer102_03190 [bgtB] (relation type not given).
- Lipopolysaccharide is linked to the complex of myaer102_24250 [lptB] + ycf84/yjgP_yjgQ (relation type not given).
- Betaine/Choline/L-Proline is linked to myaer102_04560 [opuC] (relation type not given).
- L-Valine/L-Leucine/L-Isoleucine is linked to the complex of myaer102_16640 [livF] + myaer102_35010 [livG] + myaer102_02570 [livM] + myaer102_33980 [livH] + myaer102_18710 [livK] (relation type not given).
- Glycine/L-Alanine/L-Glutamine is linked to the complex of myaer102_36180 [natE] + natA + myaer102_37280 [natD] + natC + myaer102_07770 [natB] (relation type not given).
- Urea is linked to the complex of myaer102_40890 [urtE] + myaer102_40900 [urtD] + myaer102_40910 [urtC] + myaer102_40920 [urtB] + myaer102_40930 [urtA] (relation type not given).
- Phospholipid is linked to the complex of myaer102_10680 [mlaF]/myaer102_40640 [mlaF] + myaer102_46080 [mlaE]/myaer102_07620 [mlaE] + myaer102_10700 [mlaD]/myaer102_40630 [mlaD] (relation type not given).
- Zinc cation is linked to the complex of myaer102_53760 [znuC] + myaer102_25590 [znuB] + myaer102_53770 [znuA] (relation type not given).
- Cobalt ion is linked to the complex of myaer102_32800 [cbiQ] + myaer102_32780 [cbiM] + myaer102_32810 [cbiO] + myaer102_32790 [cbiN] (relation type not given).
- Nickel is linked to the complex of myaer102_32800 [cbiQ] + myaer102_32780 [cbiM] + myaer102_32810 [cbiO] (relation type not given).
- Biotin is linked to bioY (relation type not given).
- Biotin is linked to the complex of myaer102_06820 [ecfT]/myaer102_35810 [ecfT] + myaer102_52340 [ecfA1] + bioY + myaer102_26270 [ecfA2] (relation type not given).

Genes:
- myaer102_43700: sulfate-binding protein [K23163]
- myaer102_06970: sulfate transport system substrate-binding protein [K23163]
- myaer102_24550: sulfate transport system substrate-binding protein [K23163]
- myaer102_06950: sulfate transport system permease protein [K02046]
- myaer102_06940: sulfate transport system permease protein [K02047]
- myaer102_06930: sulfate transport system ATP-binding protein [K02045; EC 7.3.2.3]
- myaer102_24780: sulfate transport system ATP-binding protein [K02045; EC 7.3.2.3]
- myaer102_48630: nitrate transport protein nrtA [K15576]
- ntcB (myaer102_48620): nitrate/nitrite transport system permease protein [K15577]
- ntcC (myaer102_48610): nitrate/nitrite transport system ATP-binding protein [K15578; EC 7.3.2.4]
- ntcD (myaer102_48600): nitrate/nitrite transport system ATP-binding protein [K15579]
- myaer102_53110: bicarbonate transport system substrate-binding protein [K11950]
- myaer102_53120: bicarbonate transport system permease protein [K11951]
- myaer102_53130: bicarbonate transport system ATP-binding protein [K11952; EC 7.3.2.-]
- myaer102_53140: bicarbonate transport system ATP-binding protein [K11953; EC 7.3.2.-]
- myaer102_43720: ABC-transporter substrate-binding protein [K15553]
- myaer102_05630: hypothetical protein [K15553]
- myaer102_27810: molybdate-binding periplasmic protein [K02020]
- myaer102_27820: molybdate ABC-transporter permease protein [K02017; EC 7.3.2.5]
- myaer102_28900: iron transport system substrate-binding protein [K02012]
- myaer102_00370: iron(III) ABC-transporter permease protein [K02011]
- myaer102_46430: iron(III)-transport ATP-binding protein [K02010; EC 7.2.2.7]
- myaer102_04560: glycine/betaine transport system permease protein [K05845]
- myaer102_10700: hypothetical protein [K02067]
- myaer102_40630: hypothetical protein YCF22 [K02067]
- myaer102_46080: hypothetical protein YCF63 [K02066]
- myaer102_07620: hypothetical protein [K02066]
- myaer102_10680: ABC-transporter ATP-binding protein [K02065]
- myaer102_40640: ABC-transporter ATP-binding protein [K02065]
- myaer102_43670: ABC-transporter periplasmic phosphate-binding protein [K02040]
- pstS (myaer102_51640): phosphate-binding periplasmic protein [K02040]
- sphX (myaer102_51650): phosphate transport system substrate-binding protein [K02040]
- myaer102_13140: phosphate ABC-transporter periplasmic phosphate-binding protein [K02040]
- myaer102_07680: phosphate-binding protein PstS homolog [K02040]
- myaer102_51570: phosphate-binding periplasmic protein [K02040]
- myaer102_43660: phosphate transport system permease protein [K02037]
- pstC (myaer102_51630): phosphate transport system permease protein PstC homolog [K02037]
- myaer102_51560: phosphate transport system permease protein [K02037]
- myaer102_43650: phosphate transport system permease protein [K02038]
- pstA (myaer102_51620): phosphate transport system permease protein [K02038]
- myaer102_51550: phosphate transport system permease protein [K02038]
- myaer102_43640: phosphate transport system ATP-binding protein [K02036; EC 7.3.2.1]
- myaer102_51540: phosphate transport system permease protein [K02036; EC 7.3.2.1]
- pstB2 (myaer102_51600): phosphate transport ATP-binding protein [K02036; EC 7.3.2.1]
- pstB (myaer102_51610): phosphate transport ATP-binding protein [K02036; EC 7.3.2.1]
- myaer102_29310: amino acid transport system substrate-binding protein [K09969]
- myaer102_07390: amino-acid ABC-transporter permease protein [K09970]
- myaer102_12770: amino acid ABC-transporter permease protein [K09971]
- myaer102_11230: ABC-transporter ATP-binding protein [K09972; EC 7.4.2.1]
- myaer102_03190: amino-acid ABC-transporter permease protein [K17062]
- myaer102_03200: amino-acid ABC-transporter ATP-binding protein [K17063; EC 7.4.2.1]
- myaer102_18710: extracellular ligand-binding receptor [K01999]
- myaer102_33980: inner-membrane translocator [K01997]
- myaer102_02570: amino acid ABC-transporter permease protein [K01998]
- myaer102_35010: amino acid transport system ATP-binding protein [K01995]
- myaer102_16640: amino acid transport system ATP-binding protein [K01996]
- myaer102_07770: periplasmic binding protein [K11954]
- natC (myaer102_35370): amino acid transport system permease protein [K11955]
- myaer102_37280: amino acid transport system permease protein [K11956]
- natA (myaer102_35380): amino acid transport ATP-binding protein [K11957]
- myaer102_36180: amino acid transport ATP-binding protein [K11958]
- myaer102_40930: ABC-type urea transport system substrate-binding protein [K11959]
- myaer102_40920: urea transport system permease protein [K11960]
- myaer102_40910: urea transport system permease protein [K11961]
- myaer102_40900: urea transport system ATP-binding protein [K11962]
- myaer102_40890: urea transport system ATP-binding protein [K11963]
- myaer102_53770: zinc ABC-transporter zinc-binding protein component [K09815]
- myaer102_25590: ABC-3 transport family protein [K09816]
- myaer102_53760: ABC-transporter ATP-binding protein [K09817; EC 7.2.2.20]
- myaer102_32790: putative cobalt transport protein [K02009]
- myaer102_32780: cobalamin biosynthesis protein M [K02007]
- myaer102_32800: cobalt ABC transporter, inner membrane subunit CbiQ [K02008]
- myaer102_32810: ABC-transporter ATP-binding protein [K02006]
- bioY (myaer102_35230): putative biotin biosynthesis protein BioY [K03523]
- myaer102_06820: hypothetical protein [K16785]
- myaer102_35810: cobalt transport system permease protein CbiQ homolog [K16785]
- myaer102_52340: ABC-transporter ATP-binding protein [K16786; EC 7.-.-.-]
- myaer102_26270: ABC-transporter ATP-binding protein [K16787; EC 7.-.-.-]
- myaer102_16890: polysaccharide export ABC-2 type transport system permease protein [K09690]
- myaer102_16900: polysaccharide export ABC-transporter ATP-binding subunit [K09691; EC 7.5.2.14]
- ycf84 (myaer102_24240): hypothetical protein YCF84 [K11720]
- yjgP_yjgQ (myaer102_52760): permease [K11720]
- myaer102_24250: ABC-transporter ATP-binding protein [K06861; EC 7.5.2.5]
- myaer102_31360: ABC-transporter ATP-binding protein [K11085; EC 7.5.2.6]
- myaer102_47490: ABC-transporter ATP-binding protein [K18889]
- myaer102_48330: ABC-transporter ATP-binding protein [K18890]
- myaer102_10990: ABC-transporter ATP-binding protein [K11004]
- myaer102_27040: ABC-transporter ATP-binding protein [K11004]
- myaer102_01080: ABC-transporter ATP-binding protein [K02471]
- mcyH (myaer102_13400): McyH protein [K02471]
- myaer102_28740: ABC-transporter ATP-binding protein [K02471]
- mcnF (myaer102_32190): ABC-transporter ATP-binding protein McnF [K02471]
